Terpenoid backbone biosynthesis - Atta cephalotes (leaf cutting ant)
KEGG pathway acep00900
Organism: Atta cephalotes (leaf cutting ant) (Eukaryotes > Animals > Insects > Hymenoptera)
Genes are placed on KEGG's reference pathway by orthology. The organism may not use every step.
Class: Metabolism > Metabolism of terpenoids and polyketides

Terpenoids, also known as isoprenoids, are a large class of natural products consisting of isoprene (C5) units. There are two biosynthetic pathways, the mevalonate pathway and the non-mevalonate pathway or the MEP/DOXP pathway, for the terpenoid building blocks: isopentenyl diphosphate (IPP) and dimethylallyl diphosphate (DMAPP). The action of prenyltransferases then generates higher-order building blocks: geranyl diphosphate (GPP), farsenyl diphosphate (FPP), and geranylgeranyl diphosphate (GGPP), which are the precursors of monoterpenoids (C10), sesquiterpenoids (C15), and diterpenoids (C20), respectively. Condensation of these building blocks gives rise to the precursors of sterols (C30) and carotenoids (C40). The MEP/DOXP pathway is absent in higher animals and fungi, but in green plants the MEP/DOXP and mevalonate pathways co-exist in separate cellular compartments. The MEP/DOXP pathway, operating in the plastids, is responsible for the formation of essential oil monoterpenes and linalyl acetate, some sesquiterpenes, diterpenes, and carotenoids and phytol. The mevalonate pathway, operating in the cytosol, gives rise to triterpenes, sterols, and most sesquiterpenes.

C5 isoprenoid biosynthesis, mevalonate pathway (module M00095, complete in this genome):
(1) Acetyl-CoA <=> Acetoacetyl-CoA. 2 Acetyl-CoA <=> CoA + Acetoacetyl-CoA (R00238, EC 2.3.1.9). Catalysed by acetyl-CoA C-acetyltransferase: Acat2 (105626283), Acat1 (105623439).
(2) Acetoacetyl-CoA + Acetyl-CoA => (S)-3-Hydroxy-3-methylglutaryl-CoA. (S)-3-Hydroxy-3-methylglutaryl-CoA + CoA <=> Acetyl-CoA + H2O + Acetoacetyl-CoA (R01978, EC 2.3.3.10). Catalysed by hydroxymethylglutaryl-CoA synthase: Hmgs (105620227).
(3) (S)-3-Hydroxy-3-methylglutaryl-CoA => (R)-Mevalonate. (R)-Mevalonate + CoA + 2 NADP+ <=> (S)-3-Hydroxy-3-methylglutaryl-CoA + 2 NADPH + 2 H+ (R02082, EC 1.1.1.34). Catalysed by hydroxymethylglutaryl-CoA reductase (NADPH): Hmgcr (105625102).
(4) (R)-Mevalonate => (R)-5-Phosphomevalonate. ATP + (R)-Mevalonate <=> ADP + (R)-5-Phosphomevalonate (R02245, EC 2.7.1.36). Catalysed by mevalonate kinase: 105624314, 105619134.
(5) (R)-5-Phosphomevalonate => (R)-5-Diphosphomevalonate. ATP + (R)-5-Phosphomevalonate <=> ADP + (R)-5-Diphosphomevalonate (R03245, EC 2.7.4.2). Catalysed by phosphomevalonate kinase: Pmvk (105626749).
(6) (R)-5-Diphosphomevalonate => Isopentenyl diphosphate. ATP + (R)-5-Diphosphomevalonate <=> ADP + Orthophosphate + Isopentenyl diphosphate + CO2 (R01121, EC 4.1.1.33). Catalysed by diphosphomevalonate decarboxylase: Mvd (105618609).
(7) Isopentenyl diphosphate <=> Dimethylallyl diphosphate (R01123, EC 5.3.3.2). Catalysed by isopentenyl-diphosphate Delta-isomerase: Idi (105618406).

C10-C20 isoprenoid biosynthesis, non-plant eukaryotes (module M00367, complete in this genome):
(1) Dimethylallyl diphosphate + Isopentenyl diphosphate => Geranyl diphosphate. Dimethylallyl diphosphate + Isopentenyl diphosphate <=> Diphosphate + Geranyl diphosphate (R01658, EC 2.5.1.1). Catalysed by farnesyl diphosphate synthase: 105621446, 105623490, 105623501; geranylgeranyl diphosphate synthase, type III: 105619157, 105619158, 105618982, 105618983.
(2) Geranyl diphosphate + Isopentenyl diphosphate => trans,trans-Farnesyl diphosphate. Geranyl diphosphate + Isopentenyl diphosphate <=> Diphosphate + trans,trans-Farnesyl diphosphate (R02003, EC 2.5.1.10). Catalysed by farnesyl diphosphate synthase: 105621446, 105623490, 105623501; geranylgeranyl diphosphate synthase, type III: 105619157, 105619158, 105618982, 105618983.
(3) trans,trans-Farnesyl diphosphate + Isopentenyl diphosphate => Geranylgeranyl diphosphate. trans,trans-Farnesyl diphosphate + Isopentenyl diphosphate <=> Diphosphate + Geranylgeranyl diphosphate (R02061, EC 2.5.1.29). Catalysed by geranylgeranyl diphosphate synthase, type III: 105619157, 105619158, 105618982, 105618983.

Further reactions:
* trans,trans-Farnesyl diphosphate => ditrans,polycis-Polyprenyl diphosphate. trans,trans-Farnesyl diphosphate + n Isopentenyl diphosphate <=> ditrans,polycis-Polyprenyl diphosphate + n Diphosphate (R05556, EC 2.5.1.87). Catalysed by ditrans,polycis-polyprenyl diphosphate synthase: Dhdds (105619665); dehydrodolichyl diphosphate syntase complex subunit NUS1: Tango14 (105625044).
* trans,trans-Farnesyl diphosphate => all-trans-Decaprenyl diphosphate. trans,trans-Farnesyl diphosphate + 7 Isopentenyl diphosphate <=> all-trans-Decaprenyl diphosphate + 7 Diphosphate (R09249, EC 2.5.1.91). Catalysed by decaprenyl-diphosphate synthase subunit 1: qless (105619790); decaprenyl-diphosphate synthase subunit 2: Pdss2 (105624039).
* trans,trans-Farnesyl diphosphate => S-Farnesyl protein. trans,trans-Farnesyl diphosphate + Protein-cysteine <=> S-Farnesyl protein + Diphosphate (R09844, EC 2.5.1.58). Catalysed by protein farnesyltransferase subunit beta: Fntb (105620515); protein farnesyltransferase/geranylgeranyltransferase type-1 subunit alpha: Fnta (105625892).
* S-Farnesyl protein => Protein C-terminal S-farnesyl-L-cysteine. S-Farnesyl protein + H2O <=> Protein C-terminal S-farnesyl-L-cysteine + Peptide (R09845, EC 3.4.24.84). Catalysed by STE24 endopeptidase: 105621226; intramembrane prenyl-peptidase: Sras (105624087).
* Protein C-terminal S-farnesyl-L-cysteine => Protein C-terminal S-farnesyl-L-cysteine methyl ester. S-Adenosyl-L-methionine + Protein C-terminal S-farnesyl-L-cysteine <=> S-Adenosyl-L-homocysteine + Protein C-terminal S-farnesyl-L-cysteine methyl ester (R04496, EC 2.1.1.100). Catalysed by protein-S-isoprenylcysteine O-methyltransferase: ste14 (105622214).
* Farnesylcysteine => 2-trans,6-trans-Farnesal. Farnesylcysteine + Oxygen + H2O <=> 2-trans,6-trans-Farnesal + L-Cysteine + Hydrogen peroxide (R09562, EC 1.8.3.5, 1.8.3.6). Catalysed by prenylcysteine oxidase / farnesylcysteine lyase: 105623574.

Modules complete in this genome:
* C10-C20 isoprenoid biosynthesis, non-plant eukaryotes (M00367)
* C5 isoprenoid biosynthesis, mevalonate pathway (M00095)
